Translation factors in Halalkaliarchaeum desulfuricum AArc-Sl

Genome GCF_002952775.1 (Euryarchaeota); 13 of 21 orthologous groups present.

- SUI1, Translation initiation factor 1 (eIF-1/SUI1) (COG0023): AArcSl_RS04255 (WP_119815488.1, 97 aa)
- Efp, Translation elongation factor P (EF-P)/translation initiation factor 5A (eIF-5A) (COG0231): AArcSl_RS04205 (WP_119815463.1, 125 aa)
- InfA, Translation initiation factor IF-1 (COG0361): AArcSl_RS07930 (WP_119817401.1, 94 aa), AArcSl_RS15945 (WP_119821372.1, 94 aa)
- FusA, Translation elongation factor EF-G, a GTPase (COG0480): AArcSl_RS02855 (WP_119814754.1, 728 aa)
- InfB, Translation initiation factor IF-2, a GTPase (COG0532): AArcSl_RS05115 (WP_119815947.1, 604 aa)
- SUI2, Translation initiation factor 2, alpha subunit (eIF-2alpha) (COG1093): AArcSl_RS10070 (WP_119818509.1, 266 aa)
- GCD2, Translation initiation factor 2B subunit, eIF-2B alpha/beta/delta family (COG1184): AArcSl_RS05000 (WP_119815880.1, 330 aa), AArcSl_RS05420 (WP_119816103.1, 445 aa), AArcSl_RS06860 (WP_119816837.1, 285 aa)
- eRF1, Peptide chain release factor 1 (eRF1) (COG1503): AArcSl_RS04415 (WP_119815569.1, 298 aa), AArcSl_RS16370 (WP_119821527.1, 416 aa)
- GCD7, Translation initiation factor 2, beta subunit (eIF-2beta)/eIF-5 N-terminal domain (COG1601): AArcSl_RS00505 (WP_119813684.1, 203 aa), AArcSl_RS10635 (WP_119818817.1, 134 aa)
- TIF6, Translation initiation factor 6 (eIF-6) (COG1976): AArcSl_RS08640 (WP_119817763.1, 220 aa)
- EFB1, Translation elongation factor EF-1beta (COG2092): AArcSl_RS14425 (WP_119820825.1, 88 aa)
- TEF1, Translation elongation factor EF-1alpha (GTPase) (COG5256): AArcSl_RS03950 (WP_119815322.1, 421 aa)
- GCD11, Translation initiation factor 2, gamma subunit (eIF-2gamma, GTPase) (COG5257): AArcSl_RS01115 (WP_119813900.1, 411 aa)
Not found in this genome: TufA (COG0050), Pth (COG0193), PrfA (COG0216), Tsf (COG0264), InfC (COG0290), PrfB (COG1186), SelB (COG3276), PrfC (COG4108)
